Organism: Halobacillus aidingensis. Proteins placed by automatic annotation (unreviewed entries).

Sub-pathway: 5-aminolevulinate from L-glutamyl-tRNA(Glu)
Step 1 of 2: glutamyl-tRNA reductase (EC 1.2.1.70). Genes: hemA (SAMN05421677_11095, A0A1H0P8E1)
  (S)-4-amino-5-oxopentanoate + tRNA(Glu) + NADP(+) = L-glutamyl-tRNA(Glu) + NADPH + H(+) [RHEA:12344]
Step 2 of 2: glutamate-1-semialdehyde 2,1-aminomutase (EC 5.4.3.8). Genes: hemL (SAMN05421677_11090, A0A1H0P772), hemL (SAMN05421677_1179, A0A1H0S2Z2)
  (S)-4-amino-5-oxopentanoate = 5-aminolevulinate [RHEA:14265]

Sub-pathway: coproporphyrinogen-III from 5-aminolevulinate
Step 1 of 4: porphobilinogen synthase (EC 4.2.1.24). Genes: SAMN05421677_11091 (A0A1H0P839)
  2 5-aminolevulinate = porphobilinogen + 2 H2O + H(+) [RHEA:24064]
Step 3 of 4: uroporphyrinogen-III synthase (EC 4.2.1.75). Genes: SAMN05421677_11092 (A0A1H0P743)
  hydroxymethylbilane = uroporphyrinogen III + H2O [RHEA:18965]
Step 4 of 4: uroporphyrinogen decarboxylase (EC 4.1.1.37). Genes: hemE (SAMN05421677_12124, A0A1H0TF62)
  uroporphyrinogen III + 4 H(+) = coproporphyrinogen III + 4 CO2 [RHEA:19865]

Pathway: protoporphyrin-IX biosynthesis (porphyrin-containing compound metabolism) in Halobacillus aidingensis.
